Gluconeogenesis in Halorientalis IM1011

Genome GCF_001989615.1 (Euryarchaeota); 4 of 6 orthologous groups present.

- PpsA, Phosphoenolpyruvate synthase/pyruvate phosphate dikinase (COG0574; EC 2.7.9.1;EC 2.7.9.2): BV210_RS05435 (WP_077205653.1, 756 aa)
  pyruvate + phosphate + ATP = phosphoenolpyruvate + AMP + diphosphate + H(+); pyruvate + ATP + H2O = phosphoenolpyruvate + AMP + phosphate + 2 H(+)
- PckA, Phosphoenolpyruvate carboxykinase, ATP-dependent (COG1866; EC 4.1.1.49): BV210_RS11845 (WP_077206840.1, 504 aa)
  oxaloacetate + ATP = phosphoenolpyruvate + ADP + CO2
- Fbp, Fructose-1,6-bisphosphatase (COG0158; EC 3.1.3.11): BV210_RS16880 (WP_077207786.1, 287 aa)
  beta-D-fructose 1,6-bisphosphate + H2O = beta-D-fructose 6-phosphate + phosphate
- SuhB, Archaeal fructose-1,6-bisphosphatase (COG0483; EC 3.1.3.11): BV210_RS15635 (WP_077207544.1, 264 aa)
  beta-D-fructose 1,6-bisphosphate + H2O = beta-D-fructose 6-phosphate + phosphate
Not found in this genome: PckG (COG1274), FbpC (COG3855)
